# Propanoate metabolism - Rickettsia asembonensis
KEGG pathway rase00640
Organism: Rickettsia asembonensis (Prokaryotes > Bacteria > Alphaproteobacteria > Rickettsia)
Genes are placed on KEGG's reference pathway by orthology. The organism may not use every step.
Only part of this genome's gene assignments is listed here.
Class: Metabolism > Carbohydrate metabolism

[Reactions]
* Propanoyl phosphate <=> Propanoyl-CoA. Propanoyl-CoA + Orthophosphate <=> Propanoyl phosphate + CoA (R00921, EC 2.3.1.8). Catalysed by phosphate acetyltransferase: PG979_000699.
* Enzyme N6-(dihydrolipoyl)lysine => Enzyme N6-(lipoyl)lysine. Enzyme N6-(dihydrolipoyl)lysine + NAD+ <=> Enzyme N6-(lipoyl)lysine + NADH + H+ (R07618, EC 1.8.1.4). Catalysed by dihydrolipoyl dehydrogenase: PG979_001451.
* Succinate <=> Succinyl-CoA. ATP + Succinate + CoA <=> ADP + Orthophosphate + Succinyl-CoA (R00405, EC 6.2.1.5). Catalysed by succinyl-CoA synthetase beta subunit: PG979_001221.
